MapMan bin: Cell wall organisation > cellulose > cellulose modification
Species: Oryza sativa Kitaake
Database: MapMan bin assignment (PLAZA 5.0)
Identifier: 21.1.3
Parent bin: Cell wall organisation > cellulose
Child terms with annotated genes: Cell wall organisation > cellulose > cellulose modification > class-B endo-1,4-beta-glucanase (4); Cell wall organisation > cellulose > cellulose modification > class-C endo-1,4-beta-glucanase (4)

Cell wall organisation > cellulose > cellulose modification > class-B endo-1,4-beta-glucanase (4):
OsKitaake01g146700, OsKitaake02g323000, OsKitaake04g141500, OsKitaake06g104800

Cell wall organisation > cellulose > cellulose modification > class-C endo-1,4-beta-glucanase (4):
OsKitaake01g083900, OsKitaake01g084200, OsKitaake04g307100, OsKitaake05g073000
